Pathway: Glycerolipid metabolism - Pectobacterium aroidearum
KEGG pathway pari00561
Organism: Pectobacterium aroidearum (Prokaryotes > Bacteria > Enterobacteria > Pectobacterium)
Genes are placed on KEGG's reference pathway by orthology. The organism may not use every step.
Class: Metabolism > Lipid metabolism

[Reactions]
  sn-Glycerol 3-phosphate => 1-Acyl-sn-glycerol 3-phosphate. sn-Glycerol 3-phosphate + Acyl-CoA <=> 1-Acyl-sn-glycerol 3-phosphate + CoA (R00851, EC 2.3.1.15). Catalysed by glycerol-3-phosphate O-acyltransferase: plsB (I2D83_19105).
  1-Acyl-sn-glycerol 3-phosphate => Phosphatidate. Phosphatidate + CoA <=> 1-Acyl-sn-glycerol 3-phosphate + Acyl-CoA (R02241, EC 2.3.1.51). Catalysed by 1-acyl-sn-glycerol-3-phosphate acyltransferase: I2D83_20190.
  Glycerol => sn-Glycerol 3-phosphate. ATP + Glycerol <=> ADP + sn-Glycerol 3-phosphate (R00847, EC 2.7.1.30). Catalysed by glycerol kinase: glpK (I2D83_00860).
  Acyl phosphate + sn-Glycerol 3-phosphate => 1-Acyl-sn-glycerol 3-phosphate. Acyl phosphate + sn-Glycerol 3-phosphate <=> 1-Acyl-sn-glycerol 3-phosphate + Orthophosphate (R12241, EC 2.3.1.275). Catalysed by acyl phosphate:glycerol-3-phosphate acyltransferase: plsY (I2D83_04270).
  1,2-Diacyl-sn-glycerol => Phosphatidate. ATP + 1,2-Diacyl-sn-glycerol <=> ADP + Phosphatidate (R02240, EC 2.7.1.107). Catalysed by diacylglycerol kinase (ATP): I2D83_19100.
  Digalactosyl-diacylglycerol => 1,2-Diacyl-3-beta-D-galactosyl-sn-glycerol. Digalactosyl-diacylglycerol + H2O <=> 1,2-Diacyl-3-beta-D-galactosyl-sn-glycerol + D-Galactose (R04470, EC 3.2.1.22). Catalysed by alpha-galactosidase: I2D83_18490.
  Glycerol <=> Glycerone. Glycerol + NAD+ <=> Glycerone + NADH + H+ (R01034, EC 1.1.1.6). Catalysed by glycerol dehydrogenase: I2D83_18080.
  D-Glycerate => 2-Phospho-D-glycerate. D-Glycerate + ATP <=> 2-Phospho-D-glycerate + ADP (R08572, EC 2.7.1.165). Catalysed by glycerate 2-kinase: I2D83_04870.
  Glycerol <=> D-Glyceraldehyde. Glycerol + NADP+ <=> D-Glyceraldehyde + NADPH + H+ (R01041, EC 1.1.1.2). Catalysed by alcohol dehydrogenase (NADP+): I2D83_03085.
  Acyl-[acyl-carrier protein] => Acyl phosphate. Acyl-[acyl-carrier protein] + Orthophosphate <=> Acyl phosphate + Acyl-carrier protein (R12240, EC 2.3.1.274). Catalysed by phosphate acyltransferase: plsX (I2D83_13370).
